Proteasomal Pup-dependent pathway in Gordonia insulae

Class: Protein degradation. Proteins placed by automatic annotation (unreviewed entries).

Other members. Genes: pup (D7316_01002, A0A3G8JH53), prcB2 (D7316_01003, A0A3G8JHP7), prcA2 (D7316_01004, A0A3G8JIX0), pafA (D7316_01005, A0A3G8JJN0)
